One subsystem of EMBL GEMs Prochlorococcus marinus str MIT 9107, a genome-scale metabolic model of Prochlorococcus marinus str MIT 9107: 20 reactions and 20 genes.
The model file names no subsystems; reactions are grouped by the subsystem or pathway that their identifiers have in BiGG, VMH, KEGG or MetaCyc, so a group may be only a fragment of its pathway.

1. Enolase, EC 4.2.1.11
   D-Glycerate 2-phosphate <-> H2O + Phosphoenolpyruvate  (cytosol)
   Genes: WP_032514605.1

2. Pyruvate kinase, EC 2.7.1.40
   ADP + H+ + Phosphoenolpyruvate -> ATP + Pyruvate  (cytosol)
   Genes: WP_032514352.1

3. Pyruvate dehydrogenase, EC 2.3.1.12
   Coenzyme A + Nicotinamide adenine dinucleotide + Pyruvate -> Acetyl-CoA + CO2 + Nicotinamide adenine dinucleotide - reduced  (cytosol)
   Genes: WP_032513098.1 and WP_032513984.1 and WP_032523465.1

4. Fructose-bisphosphate aldolase, EC 4.1.2.13
   D-Fructose 1,6-bisphosphate <-> Dihydroxyacetone phosphate + Glyceraldehyde 3-phosphate  (cytosol)

5. Triose-phosphate isomerase, EC 5.3.1.1
   Dihydroxyacetone phosphate <-> Glyceraldehyde 3-phosphate  (cytosol)
   Genes: WP_032514499.1

6. Fructose 6-phosphate aldolase, EC 4.1.2
   D-Fructose 6-phosphate <-> Dihydroxyacetone + Glyceraldehyde 3-phosphate  (cytosol)

7. Fructose-bisphosphatase, EC 3.1.3.11
   D-Fructose 1,6-bisphosphate + H2O -> D-Fructose 6-phosphate + Phosphate  (cytosol)
   Genes: WP_032514255.1 or WP_032514746.1

8. Glucose 6 phosphate isomerase, EC 5.3.1.9
   Beta D glucose 6 phosphate <-> D-Fructose 6-phosphate  (cytosol)
   Genes: WP_032514375.1

9. Glucose-6-phosphate isomerase, EC 5.3.1.9
   D-Glucose 6-phosphate <-> D-Fructose 6-phosphate  (cytosol)
   Genes: WP_032514375.1

10. Glucose-1-phosphatase, EC 3.1.3.10
   D-Glucose 1-phosphate + H2O -> D-Glucose + Phosphate  (periplasm)
   Genes: WP_032514257.1

11. Glycine-cleavage complex, EC 1.8.1.4
   Nicotinamide adenine dinucleotide + Dihydrolipolprotein -> H+ + Nicotinamide adenine dinucleotide - reduced + Lipoylprotein  (cytosol)

12. Hexokinase (D-glucose:ATP), EC 2.7.1.2
   ATP + D-Glucose -> ADP + D-Glucose 6-phosphate + H+  (cytosol)
   Genes: WP_032513620.1

13. Phosphoglycerate mutase, EC 5.4.2.12
   D-Glycerate 2-phosphate <-> 3-Phospho-D-glycerate  (cytosol)
   Genes: WP_032513911.1 or WP_032514684.1 or WP_032523534.1

14. Phosphoglycerate kinase, EC 2.7.2.3
   3-Phospho-D-glycerate + ATP <-> 3-Phospho-D-glyceroyl phosphate + ADP  (cytosol)
   Genes: WP_032514621.1

15. Glyceraldehyde-3-phosphate dehydrogenase (NAD(P)+) (phosphorylating), EC 1.2.1.59
   3-Phospho-D-glyceroyl phosphate + H+ + Nicotinamide adenine dinucleotide phosphate - reduced -> Glyceraldehyde 3-phosphate + Nicotinamide adenine dinucleotide phosphate + Phosphate  (cytosol)
   Genes: WP_032514080.1

16. 1,4-alpha-glucan branching enzyme (glycogen -> bglycogen), EC 2.4.1.18
   Glycogen -> Branching glycogen  (cytosol)
   Genes: WP_032513833.1

17. Glycogen phosphorylase, EC 2.4.1.1
   Branching glycogen + Phosphate -> D-Glucose 1-phosphate  (cytosol)
   Genes: WP_080727633.1

18. Glucose-1-phosphate adenylyltransferase, EC 2.7.7.27
   ATP + D-Glucose 1-phosphate + H+ -> ADPglucose + Diphosphate  (cytosol)
   Genes: WP_032514257.1

19. Glycogen synthase (ADPGlc), EC 2.4.1.21
   ADPglucose -> ADP + Glycogen + H+  (cytosol)
   Genes: WP_032513008.1 or WP_032513634.1

20. Glycogen phosphorylase
   Glycogen + Phosphate -> D-Glucose 1-phosphate  (cytosol)
   Genes: WP_032513833.1 or WP_080727633.1

Genes: WP_032514605.1, WP_032514255.1, WP_032514746.1, WP_032514257.1, WP_032514375.1, WP_032514080.1, WP_032513833.1, WP_080727633.1, WP_032513008.1, WP_032513634.1, WP_032513620.1, WP_032513098.1, WP_032513984.1, WP_032523465.1, WP_032514621.1, WP_032513911.1, WP_032514684.1, WP_032523534.1, WP_032514352.1, WP_032514499.1

Subsystem: Glycolysis / Gluconeogenesis